One subsystem of Gut microbiome atlas model msp_0753, a genome-scale metabolic model of unclassified Muribaculaceae (metagenomic species pangenome msp_0753): 7 reactions.
The model file names no subsystems; reactions are grouped by the subsystem or pathway that their identifiers have in BiGG, VMH, KEGG or MetaCyc, so a group may be only a fragment of its pathway.

1. 5alpha-pregnane-3,20-dione:NADP+ 5-oxidoreductase, EC 1.3.1.30
   NADPH + H+ + Progesterone → NADP + 5alpha-Pregnane-3,20-dione  (cytosol)

2. Estrone 3-sulfate sulfohydrolase, EC 3.1.6.1
   H2O + Estrone 3-sulfate → Sulfate + H+ + Estrone  (cytosol)

3. Cortolone:NAD+ oxidoreductase, EC 1.1.1.53
   NADH + H+ + Urocortisone → NAD + Cortolone  (cytosol)

4. Cortol:NAD+ oxidoreductase, EC 1.1.1.53
   NADH + H+ + Urocortisol → NAD + Cortol  (cytosol)

5. 3alpha,20alpha,21-Trihydroxy-5beta-pregnane-11-one:NAD+, EC 1.1.1.53
   NADH + H+ + 5beta-Pregnane-3alpha,21-diol-11,20-dione → NAD + 3alpha,20alpha,21-Trihydroxy-5beta-pregnane-11-one  (cytosol)

6. Pregnanediol:NAD+ oxidoreductase, EC 1.1.1.53
   NADH + H+ + 3alpha-Hydroxy-5beta-pregnane-20-one → NAD + Diol  (cytosol)

7. 5alpha-Dihydrodeoxycorticosterone:NADP+ 5-oxidoreductase, EC 1.3.1.30
   NADPH + H+ + DOC ⇌ NADP + Allopregnane-21-ol-3,20-dione  (cytosol)

Subsystem: Steroid hormone biosynthesis